# Protein export - Pandoraea vervacti
KEGG pathway pve03060
Organism: Pandoraea vervacti (Prokaryotes > Bacteria > Betaproteobacteria > Pandoraea)
Derived from the reference map by orthology, which does not show that the pathway is active here.
Class: Genetic Information Processing > Folding, sorting and degradation

The protein export is the active transport of proteins from the cytoplasm to the exterior of the cell, or to the periplasmic compartment in Gram-negative bacteria. The sec dependent pathway is the general protein export system that transports newly synthesized proteins into or across the cell membrane. The translocation channel is formed from a conserved trimeric membrane protein complex, called the Sec61/SecY complex. The twin-arginine translocation (Tat) pathway is another protein transport system that transports folded proteins in bacteria, archaea, and chloroplasts. Many Tat systems comprise three functionally different membrane proteins, TatA, TatB, and TatC, but TatA and TatE seem to have overlapping functions, with TatA having by far the more important role.

Genes:
  UC34_22875: preprotein translocase subunit SecY [K03076]
  UC34_23155: preprotein translocase subunit SecE [K03073]
  UC34_09140: preprotein translocase subunit SecG [K03075]
  UC34_04795: protein-export membrane protein SecD [K03072]
  UC34_04790: protein-export membrane protein SecF [K03074]
  UC34_04800: preprotein translocase subunit YajC [K03210]
  UC34_24535: membrane protein insertase YidC [K03217]
  UC34_21690: preprotein translocase subunit SecA [K03070; EC 7.4.2.8]
  UC34_02630: protein-export chaperone SecB [K03071]
  UC34_21580: signal recognition particle protein [K03106; EC 3.6.5.4]
  ffs (UC34_25260): signal recognition particle sRNA small type [K01983]
  UC34_02820: signal recognition particle-docking protein FtsY [K03110]
  UC34_22540: preprotein translocase subunit TatA [K03116]
  tatB (UC34_22535): Sec-independent protein translocase TatB [K03117]
  UC34_22530: twin arginine-targeting protein translocase TatC [K03118]
  UC34_20190: signal peptidase I [K03100; EC 3.4.21.89]
  UC34_19285: signal peptidase II [K03101; EC 3.4.23.36]
